Phosphatidylglycerol biosynthesis in Methylococcus capsulatus str. Bath

Class: Phospholipid metabolism. Proteins placed by automatic annotation (unreviewed entries).

Sub-pathway: phosphatidylglycerol from CDP-diacylglycerol
Step 2 of 2: phosphatidylglycerophosphatase (EC 3.1.3.27). Genes: pgpA (MCA1652, Q607V2)
  a 1,2-diacyl-sn-glycero-3-phospho-(1'-sn-glycero-3'-phosphate) + H2O = a 1,2-diacyl-sn-glycero-3-phospho-(1'-sn-glycerol) + phosphate [RHEA:33751]
